Organism: Thermovirga lienii DSM 17291, genome GCF_000233775.1 (Synergistota); 5 of 10 orthologous groups of one pathway present.

- PorA, Pyruvate:ferredoxin oxidoreductase or related 2-oxoacid:ferredoxin oxidoreductase, alpha subunit (COG0674; EC 1.2.7.1): TLIE_RS04540 (WP_014163035.1, 349 aa), TLIE_RS04930 (WP_014163108.1, 377 aa), TLIE_RS05775 (WP_014163267.1, 388 aa), TLIE_RS09055 (WP_014163886.1, 572 aa)
- PorB, Pyruvate:ferredoxin oxidoreductase or related 2-oxoacid:ferredoxin oxidoreductase, beta subunit (COG1013; EC 1.2.7.1): TLIE_RS04545 (WP_014163036.1, 252 aa), TLIE_RS04935 (WP_014163109.1, 275 aa), TLIE_RS05780 (WP_014163268.1, 313 aa), TLIE_RS09050 (WP_014163885.1, 286 aa)
- PorG, Pyruvate:ferredoxin oxidoreductase or related 2-oxoacid:ferredoxin oxidoreductase, gamma subunit (COG1014; EC 1.2.7.1): TLIE_RS02675 (WP_014162676.1, 185 aa), TLIE_RS04550 (WP_014163037.1, 189 aa), TLIE_RS04940 (WP_014163110.1, 181 aa), TLIE_RS05765 (WP_014163265.1, 190 aa), TLIE_RS09055 (WP_014163886.1, 572 aa)
- PorD, Pyruvate:ferredoxin oxidoreductase or related 2-oxoacid:ferredoxin oxidoreductase, delta subunit (COG1144; EC 1.2.7.1): TLIE_RS05770 (WP_014163266.1, 95 aa)
- PflD, Pyruvate-formate lyase (COG1882; EC 2.3.1.54): TLIE_RS08155 (WP_014163704.1, 786 aa)
Not found in this genome: AcoB (COG0022), AceF (COG0508), AcoA (COG1071), AceE (COG2609), PDC1 (COG3961)

Pathway or system: Pyruvate oxidation.
